One subsystem of Path2Models BMID000000141783, a genome-scale metabolic model of Vibrio sp. (strain Ex25): 31 reactions and 45 genes.
The model assigns no subsystems; reactions are grouped by the KEGG pathway of their KEGG reaction, so a group may be only a fragment of its pathway. Arrows are two-way because the pipeline did not curate directions.

1. CDP-diacylglycerol:L-serine 3-phosphatidyltransferase, EC 2.7.8.8
   H(+) + CMP + 3-sn-phosphatidyl-L-serine <=> a CDP-diacylglycerol + L-serine  (intracellular)
   Genes: pssA or MetaCyc_GJJG_582_MONOMER

2. CTP:phosphatidate cytidyltransferase, EC 2.7.7.41
   H(+) + diphosphate(3-) + a CDP-diacylglycerol <=> H(+) + a 1,2-diacylglycerol-3-phosphate + CTP(3-)  (intracellular)
   Genes: VEA_RS06065 or MetaCyc_GJJG_1242_MONOMER

3. acyl-CoA:1-acyl-sn-glycerol-3-phosphate 2-O-acyltransferase, EC 2.3.1.51
   a 1,2-diacylglycerol-3-phosphate + CoA <=> 1-acyl-sn-glycerol 3-phosphate + acyl-CoA  (intracellular)
   Genes: VEA_RS04215 or MetaCyc_GJJG_2565_MONOMER or MetaCyc_GJJG_447_MONOMER or MetaCyc_GJJG_874_MONOMER

4. acyl-CoA:sn-glycerol-3-phosphate 1-O-acyltransferase, EC 2.3.1.15
   CoA + 1-acyl-sn-glycerol 3-phosphate <=> acyl-CoA + sn-glycerol 3-phosphate(2-)  (intracellular)
   Genes: plsY or plsB or plsX or MetaCyc_GJJG_565_MONOMER

5. sn-Glycero-3-phosphoethanolamine glycerophosphohydrolase, EC 3.1.4.2, 3.1.4.46
   H2O + sn-glycero-3-phosphoethanolamine zwitterion <=> H(+) + ethanolamine + sn-glycerol 3-phosphate(2-)  (intracellular)
   Genes: VEA_RS19235 or glpQ

6. ethanolamine ammonia-lyase (acetaldehyde-forming), EC 4.3.1.7
   NH4(+) + acetaldehyde <=> ethanolamine  (intracellular)
   Genes: eutC or VEA_RS18550 or MetaCyc_GJJG_3780_MONOMER or MetaCyc_GJJG_3781_MONOMER

7. L-1-phosphatidylethanolamine:L-serine phosphatidyltransferase, EC 2.7.8.29
   ethanolamine + 3-sn-phosphatidyl-L-serine <=> sn-glycero-3-phosphoethanolamine zwitterion + L-serine  (intracellular)
   Genes: asd

8. Phosphatidylethanolamine 2-acylhydrolase, EC 3.1.1.4
   H2O + sn-glycero-3-phosphoethanolamine zwitterion <=> H(+) + fatty acid anion + 1-acyl-sn-glycero-3-phosphoethanolamine  (intracellular)
   Genes: VEA_RS16265

9. Phosphatidylcholine 1-acylhydrolase, EC 3.1.1.32
   H(+) + 2-acylglycerophosphocholine + fatty acid anion <=> H(+) + a 1,2-diacyl-sn-glycero-3-phosphocholine + H2O  (intracellular)
   Genes: VEA_RS16265 or MetaCyc_GJJG_3313_MONOMER

10. Phosphatidylcholine 2-acylhydrolase, EC 3.1.1.4
   H(+) + fatty acid anion + 1-acylglycerophosphocholine <=> H(+) + a 1,2-diacyl-sn-glycero-3-phosphocholine + H2O  (intracellular)
   Genes: VEA_RS16265

11. Phosphatidylcholine cholinephosphohydrolase, EC 3.1.4.3
   H(+) + choline phosphate + 1,2-diacyl-sn-glycerol <=> a 1,2-diacyl-sn-glycero-3-phosphocholine + H2O  (intracellular)
   Genes: MetaCyc_GJJG_2386_MONOMER

12. Phosphatidylcholine phosphatidohydrolase, EC 3.1.4.4
   H(+) + a 1,2-diacylglycerol-3-phosphate + choline <=> a 1,2-diacyl-sn-glycero-3-phosphocholine + H2O  (intracellular)

13. Phosphatidylserine 1-acylhydrolase, EC 3.1.1.32
   H2O + 3-sn-phosphatidyl-L-serine <=> 2-acyl-sn-glycero-3-phosphoserine + fatty acid anion  (intracellular)
   Genes: VEA_RS16265

14. Phosphatidylethanolamine 1-acylhydrolase, EC 3.1.1.32
   H2O + sn-glycero-3-phosphoethanolamine zwitterion <=> H(+) + fatty acid anion + 2-acyl-sn-glycero-3-phosphoethanolamine  (intracellular)
   Genes: VEA_RS16265 or MetaCyc_GJJG_3313_MONOMER

15. 1-Acyl-sn-glycero-3-phosphoethanolamine aldehydohydrolase, EC 3.1.1.5
   H2O + 1-acyl-sn-glycero-3-phosphoethanolamine <=> H(+) + sn-glycero-3-phosphoethanolamine zwitterion + fatty acid anion  (intracellular)
   Genes: VEA_RS02605

16. L-2-Lysophosphatidylethanolamine aldehydohydrolase, EC 3.1.1.5
   H2O + 2-acyl-sn-glycero-3-phosphoethanolamine <=> sn-glycero-3-phosphoethanolamine zwitterion + fatty acid anion  (intracellular)
   Genes: VEA_RS02605

17. R02744, EC 3.1.1.5
   H2O + 2-acylglycerophosphocholine <=> H(+) + L-alpha-glycerophosphocholine + fatty acid anion  (intracellular)
   Genes: VEA_RS02605 or MetaCyc_GJJG_540_MONOMER

18. 1-Acyl-sn-glycero-3-phosphocholine acylhydrolase, EC 3.1.1.4, 3.1.1.5
   H2O + 1-acylglycerophosphocholine <=> L-alpha-glycerophosphocholine + fatty acid anion  (intracellular)
   Genes: VEA_RS02605

19. sn-Glycero-3-phosphocholine glycerophosphohydrolase, EC 3.1.4.2, 3.1.4.46
   H2O + L-alpha-glycerophosphocholine <=> H(+) + sn-glycerol 3-phosphate(2-) + choline  (intracellular)
   Genes: VEA_RS19235 or glpQ

20. sn-Glycerol-3-phosphate:NAD+ 2-oxidoreductase, EC 1.1.1.261, 1.1.1.8, 1.1.1.94
   H(+) + NADH(2-) + glycerone phosphate <=> sn-glycerol 3-phosphate(2-) + NAD(+)  (intracellular)
   Genes: gpsA

21. sn-Glycerol-3-phosphate:NADP+ 2-oxidoreductase, EC 1.1.1.261, 1.1.1.94
   H(+) + NADPH + glycerone phosphate <=> NADP(+) + sn-glycerol 3-phosphate(2-)  (intracellular)
   Genes: gpsA or MetaCyc_GJJG_680_MONOMER

22. sn-Glycerol-3-phosphate:(acceptor) 2-oxidoreductase, EC 1.1.5.3, 1.1.99.5
   H(+) + sn-glycerol 3-phosphate(2-) + FAD <=> H(+) + FADH2 + glycerone phosphate  (intracellular)
   Genes: glpD

23. Phosphatidylglycerophosphate phosphohydrolase, EC 3.1.3.27
   H2O + 3-(3-sn-phosphatidyl)-sn-glycerol 1-phosphate <=> sn-glycerol 3-phosphate(2-) + phosphate  (intracellular)
   Genes: VEA_RS19355 or pgpA or MetaCyc_GJJG_2783_MONOMER

24. CDP-diacylglycerol:sn-glycerol-3-phosphate 3-phosphatidyltransferase, EC 2.7.8.5
   H(+) + CMP + 3-(3-sn-phosphatidyl)-sn-glycerol 1-phosphate <=> a CDP-diacylglycerol + sn-glycerol 3-phosphate(2-)  (intracellular)
   Genes: pgsA or MetaCyc_GJJG_1592_MONOMER

25. CDP-diacylglycerol:phosphatidylglycerol 3-phosphatidyltransferase, EC 2.7.8.-, 2.7.8.5
   H(+) + CMP + a cardiolipin <=> a CDP-diacylglycerol + sn-glycerol 3-phosphate(2-)  (intracellular)
   Genes: cls or MetaCyc_GJJG_3737_MONOMER or MetaCyc_GJJG_2302_MONOMER

26. R07390, EC 2.7.8.-
   alditol + a cardiolipin <=> 2 sn-glycerol 3-phosphate(2-)  (intracellular)
   Genes: cls or MetaCyc_GJJG_3737_MONOMER or MetaCyc_GJJG_2302_MONOMER

27. Phsophatidyl-L-serine carboxy-lyase, EC 4.1.1.65
   H(+) + 3-sn-phosphatidyl-L-serine <=> CO(2) + sn-glycero-3-phosphoethanolamine zwitterion  (intracellular)
   Genes: asd or MetaCyc_GJJG_686_MONOMER

28. 2-Acyl-sn-glycero-3-phosphoethanolamine O-acyltransferase, EC 2.3.1.40
   2-acyl-sn-glycero-3-phosphoethanolamine + acyl-[acyl-carrier protein] <=> sn-glycero-3-phosphoethanolamine zwitterion + holo-[acyl-carrier protein]  (intracellular)
   Genes: MetaCyc_GJJG_3637_MONOMER

29. ATP:1,2-diacylglycerol 3-phosphotransferase, EC 2.7.1.107
   H(+) + a 1,2-diacylglycerol-3-phosphate + ADP <=> ATP + 1,2-diacyl-sn-glycerol  (intracellular)
   Genes: VEA_RS17895 or VEA_RS00990 or MetaCyc_GJJG_3649_MONOMER or MetaCyc_GJJG_202_MONOMER

30. 1,2-diacyl-sn-glycerol 3-phosphate phosphohydrolase, EC 3.1.3.4, 3.1.3.81
   1,2-diacyl-sn-glycerol + phosphate <=> a 1,2-diacylglycerol-3-phosphate + H2O  (intracellular)
   Genes: VEA_RS17895 or VEA_RS00990 or MetaCyc_GJJG_3945_MONOMER or MetaCyc_GJJG_45_MONOMER or MetaCyc_GJJG_1144_MONOMER or MetaCyc_GJJG_1891_MONOMER

31. CTP:1,2-diacyl-sn-glycerol 3-phosphotransferase, EC 2.7.1.174
   H(+) + a 1,2-diacylglycerol-3-phosphate + CDP <=> 1,2-diacyl-sn-glycerol + CTP(3-)  (intracellular)
   Genes: VEA_RS17895 or VEA_RS00990

Genes: pssA, MetaCyc_GJJG_582_MONOMER, VEA_RS04215, MetaCyc_GJJG_2565_MONOMER, MetaCyc_GJJG_447_MONOMER, MetaCyc_GJJG_874_MONOMER, plsY, plsB, plsX, MetaCyc_GJJG_565_MONOMER, VEA_RS17895, VEA_RS00990, MetaCyc_GJJG_3649_MONOMER, MetaCyc_GJJG_202_MONOMER, VEA_RS16265, MetaCyc_GJJG_3313_MONOMER, VEA_RS19235, glpQ, gpsA, MetaCyc_GJJG_680_MONOMER, glpD, eutC, VEA_RS18550, MetaCyc_GJJG_3780_MONOMER, MetaCyc_GJJG_3781_MONOMER, VEA_RS19355, pgpA, MetaCyc_GJJG_2783_MONOMER, VEA_RS02605, VEA_RS06065, MetaCyc_GJJG_1242_MONOMER, MetaCyc_GJJG_540_MONOMER, asd, MetaCyc_GJJG_686_MONOMER, pgsA, MetaCyc_GJJG_1592_MONOMER, cls, MetaCyc_GJJG_3737_MONOMER, MetaCyc_GJJG_2302_MONOMER, MetaCyc_GJJG_3945_MONOMER, MetaCyc_GJJG_45_MONOMER, MetaCyc_GJJG_1144_MONOMER, MetaCyc_GJJG_1891_MONOMER, MetaCyc_GJJG_2386_MONOMER, MetaCyc_GJJG_3637_MONOMER

Subsystem: Glycerophospholipid metabolism